UMP biosynthesis via salvage pathway in Streptomyces turgidiscabies Car8

Class: Pyrimidine metabolism. Proteins placed by automatic annotation (unreviewed entries).

Sub-pathway: UMP from uracil
Step 1 of 1: uracil phosphoribosyltransferase (EC 2.4.2.9). Genes: upp_2 (STRTUCAR8_05789, L7FA36)
  UMP + diphosphate = 5-phospho-alpha-D-ribose 1-diphosphate + uracil [RHEA:13017]
